Fanconi anemia pathway - Eleginops maclovinus (Patagonian blennie)
KEGG pathway emac03460
Organism: Eleginops maclovinus (Patagonian blennie) (Eukaryotes > Animals > Fishes > other Teleostei)
Derived from the reference map by orthology, which does not show that the pathway is active here.
Class: Genetic Information Processing > Replication and repair

The Fanconi anemia pathway is required for the efficient repair of damaged DNA, especially interstrand cross-links (ICLs). DNA ICL is directly recognized by FANCM and associated proteins, that recruit the FA core complex. The FA core complex monoubiquitinates FANCD2 and FANCI. The monoubiquitinated FANCD2/FANCI becomes an active form and interacts with a series of DNA repair proteins and facilitates downstream repair pathways. Fanconi anemia is caused by mutations in one of at least 13 FA genes and is characterized by congenital growth abnormalities, bone marrow failure and cancer predisposition.

## Interactions and regulation (reference wiring, genes placed by orthology)
The complex of atrip + atr phosphorylates fancm, fancg and fanci.
fancm binds faap24 and cenps/cenpx.
faap24 binds telo2.
telo2 activates atr.
atr phosphorylates 134871266 [BRCA1].
The complex of usp1 + 134865878 [WDR48] inhibits fancl.
The complex of fancm + fancg + fancl + faap100 + fancb + ube2t + cenps/cenpx + fancc + faap24 + hes4/hes1/134865448 [HES1] + fance + fancf ubiquitinates fanci and fancd2.
fancd2 activates brca2 and fan1.
brca2 activates rad51.
fan1 activates the complex of mlh1 + pms2.
The complex of blm + rmi1 + rmi2 + top3b/top3a binds fancm and rpa1 group (rpa1, rpa2, rpa3, 134870743 [RFA1], 134874645 [RFA2]).
brip1 binds the complex of palb2 + brca2.
brip1 activates the complex of mlh1 + pms2.
The complex of palb2 + brca2 activates rad51c.

## Genes
rev3l (134876671): LOW QUALITY PROTEIN: DNA polymerase zeta catalytic subunit [K02350; EC 2.7.7.7]
top3b (134873870): DNA topoisomerase 3-beta-1 [K03165; EC 5.6.2.1]
top3a (134877674): LOW QUALITY PROTEIN: DNA topoisomerase 3-alpha [K03165; EC 5.6.2.1]
polh (134858652): LOW QUALITY PROTEIN: DNA polymerase eta [K03509; EC 2.7.7.7]
poli (134874235): LOW QUALITY PROTEIN: DNA polymerase iota [K03510; EC 2.7.7.7]
polk (134873853): DNA polymerase kappa [K03511; EC 2.7.7.7]
rev1 (134867777): DNA repair protein REV1 [K03515; EC 2.7.7.-]
rad51 (134876837): DNA repair protein RAD51 homolog 1 isoform X1 [K04482]
134865448: transcription factor HES-1-A-like isoform X1 [K06054]
hes4 (134866169): hairy-related 9 isoform X1 [K06054]
hes1 (134869190): hairy-related 6 [K06054]
atr (134882068): serine\/threonine-protein kinase ATR [K06640; EC 2.7.11.1]
134870743: replication protein A 70 kDa DNA-binding subunit-like [K07466]
rpa1 (134880538): replication protein A 70 kDa DNA-binding subunit [K07466]
mlh1 (134858345): DNA mismatch repair protein MLH1 [K08734]
brca2 (134880407): breast cancer type 2 susceptibility protein [K08775]
mus81 (134876258): crossover junction endonuclease MUS81 [K08991; EC 3.1.22.-]
slx4 (134865011): structure-specific endonuclease subunit SLX4 (BTB/POZ domain-containing protein 12) [K10484]
134871266: breast cancer type 1 susceptibility protein-like isoform X1 [K10605; EC 2.3.2.27]
fancl (134859051): E3 ubiquitin-protein ligase FANCL isoform X1 [K10606; EC 2.3.2.27]
rpa2 (134861444): replication factor A2 [K10739]
134874645: replication factor A2 [K10739]
rpa3 (134874897): replication factor A3 [K10740]
ercc4 (134870386): DNA excision repair protein ERCC-4 [K10848; EC 3.1.-.-]
ercc1 (134867019): DNA excision repair protein ERCC-1 [K10849]
pms2 (134870749): DNA mismatch repair protein PMS2 [K10858]
rad51c (134863332): RAD51-like protein 2 [K10870]
fancb (134867363): fanconi anemia group B protein [K10889]
fancc (134873083): fanconi anemia group C protein [K10890]
fancd2 (134883618): fanconi anemia group D2 protein [K10891]
fance (134880701): fanconi anemia group E protein [K10892]
fancf (134877268): fanconi anemia group F protein [K10893]
fancg (134873847): fanconi anemia group G protein [K10894]
fanci (134881259): fanconi anemia group I protein [K10895]
fancm (134881336): fanconi anemia group M protein [K10896]
palb2 (134865192): partner and localizer of BRCA2 [K10897]
faap24 (134881042): fanconi anemia-associated protein [K10898]
blm (134882390): LOW QUALITY PROTEIN: recQ-like DNA helicase BLM [K10901; EC 5.6.2.4]
atrip (134882568): ATR interacting protein [K10905]
rmi1 (134873101): RecQ-mediated genome instability protein 1 [K10990]
faap100 (134870750): fanconi anemia core complex 100 kDa subunit [K10993]
telo2 (134871253): telomere length regulation protein TEL2 homolog [K11137]
cenps (134882491): centromere protein S [K11511]
usp1 (134869382): ubiquitin carboxyl-terminal hydrolase 1 isoform X1 [K11832; EC 3.4.19.12]
ube2t (134864344): ubiquitin-conjugating enzyme E2 T [K13960; EC 2.3.2.23]
slx1b (134875816): structure-specific endonuclease subunit SLX1 [K15078; EC 3.6.1.-]
cenpx (134877578): centromere protein X [K15360]
134865878: WD repeat-containing protein 48 [K15361]
brip1 (134880821): Fanconi anemia group J protein isoform X1 [K15362; EC 5.6.2.3]
fan1 (134860342): LOW QUALITY PROTEIN: fanconi-associated nuclease 1 [K15363; EC 3.1.21.-, 3.1.4.1]
rmi2 (134877728): RecQ-mediated genome instability protein 2 [K15365]
poln (134872152): DNA polymerase nu [K16618; EC 2.7.7.7]
